13616 (GEMsforTrophicLevels): Cholesterol metabolism
Organism: Monodelphis domestica
54 reactions and 38 genes.

1. HMR_1437, EC 2.3.3.10
   acetoacetyl-CoA + acetyl-CoA + H2O → CoA + H+ + HMG-CoA  (cytosol)
   Genes: HMGCS1
   Evidence: PMID 7913309, 11087424, 11108725, 1358203, 7893153

2. HMR_1451, EC 4.1.1.33
   (R)-5-diphosphomevalonate + ATP → ADP + CO2 + isopentenyl-pPP + Pi  (cytosol)
   Genes: MVD
   Evidence: PMID 8626466, 11108725, 12121718, 12520181, 12736493, 12913254, 14972328, 15467276, 17180682, 9375384

3. HMR_1457, EC 2.5.1.1, 2.5.1.10, 2.5.1.29
   dimethylallyl-PP + isopentenyl-pPP → geranyl-PP + PPi  (cytosol)
   Genes: FDPS or ENSMODG00000042246 or GGPS1
   Evidence: PMID 10026212, 9741684, 16684881, 11108725, 12121718, 17180682, 7295734, 8119922, 8188698

4. HMR_1460, EC 2.5.1.1, 2.5.1.10, 2.5.1.29
   geranyl-PP + isopentenyl-pPP → farnesyl-PP + PPi  (cytosol)
   Genes: FDPS or ENSMODG00000042246 or GGPS1
   Evidence: PMID 10026212, 9741684, 16684881, 11108725, 12121718, 17180682, 7295734, 8119922, 8188698

5. Farnesyltranstransferase (FRTT), EC 2.5.1.29
   farnesyl-PP + isopentenyl-pPP → PPi + 2-Trans,6-Trans,10-Trans-Geranylgeranyl Diphosphate  (cytosol)
   Genes: GGPS1
   Evidence: PMID 17477828, 17477829

6. HMR_1531, EC 1.14.13.15
   H+ + NADH + O2 + provitamin D3 → 27alpha-hydroxy-7-dehydrocholesterol + H2O + NAD+  (cytosol)
   Genes: CYP27A1
   Evidence: PMID 11254748, 12581873

7. HMR_1577, EC 4.1.3.4
   HMG-CoA → acetoacetate + acetyl-CoA  (mitochondria)
   Genes: HMGCL or HMGCLL1
   Evidence: PMID 8440722, 164460

8. HMR_1576, EC 6.2.1.16
   acetoacetate + ATP + CoA → acetoacetyl-CoA + AMP + PPi  (mitochondria)
   Genes: AACS
   Evidence: PMID 4073493

9. HMR_3105, EC 2.3.1.9
   acetoacetyl-CoA + CoA ⇌ 2 acetyl-CoA  (peroxisome)
   Genes: ACAT2
   Evidence: PMID 10064897, 10806397, 1121274, 11330060, 15733928, 1679347, 16927236, 17236799, 1735445, 1979337, 3194209, 6131897, 6378901, 7911016, 8241273

10. HMR_4630, EC 1.1.1.34
   2 H+ + HMG-CoA + 2 NADPH → (R)-mevalonate + CoA + 2 NADP+  (peroxisome)
   Genes: HMGCR
   Evidence: PMID 10698924, 11108725, 12454262, 3745272, 3883347

11. Mevalonate Kinase (ATP) (MEVK1x), EC 2.7.1.36
   (R)-mevalonate + ATP → ADP + H+ + (R)-5-phosphomevalonate  (peroxisome)
   Genes: MVK
   Evidence: PMID 11111079

12. Phosphomevalonate Kinase (PMEVKx), EC 2.7.4.2
   ATP + (R)-5-phosphomevalonate → ADP + (R)-5-diphosphomevalonate  (peroxisome)
   Genes: PMVK
   Evidence: PMID 11111079

13. Diphosphomevalonate Decarboxylase (DPMVDx), EC 4.1.1.33
   ATP + (R)-5-diphosphomevalonate → ADP + CO2 + isopentenyl-pPP + Pi  (peroxisome)
   Genes: MVD
   Evidence: PMID 8188698

14. Dimethylallyltranstransferase (DMATTx), EC 2.5.1.1
   isopentenyl-pPP + dimethylallyl-PP → PPi + geranyl-PP  (peroxisome)
   Genes: FDPS or ENSMODG00000042246
   Evidence: PMID 8188698

15. Geranyltranstransferase (GRTTx), EC 2.5.1.10
   isopentenyl-pPP + geranyl-PP → PPi + farnesyl-PP  (peroxisome)
   Genes: FDPS or ENSMODG00000042246
   Evidence: PMID 8188698

16. Isopentenyl-Diphosphate D-Isomerase (IPDDIx), EC 5.3.3.2
   isopentenyl-pPP ⇌ dimethylallyl-PP  (peroxisome)
   Genes: LOC100021550 or LOC100021613 or LOC100021638 or ENSMODG00000009148 or ENSMODG00000039051
   Evidence: PMID 11111079

17. Hydroxymethylglutaryl Coenzyme A Reductase (Ir) (HMGCOARr), EC 1.1.1.88
   2 H+ + 2 NADPH + HMG-CoA → CoA + 2 NADP+ + (R)-mevalonate  (endoplasmic reticulum)
   Genes: HMGCR
   Evidence: PMID 2991281

18. Hydroxymethylglutaryl Coenzyme A Lyase (HMGLx), EC 4.1.3.4
   HMG-CoA → acetyl-CoA + acetoacetate  (peroxisome)
   Genes: HMGCL
   Evidence: PMID 11111079

19. Cytochrome P450 Lanosterol 14-Alpha-Demethylase (NADP) (LNS14DM), EC 1.14.14.1
   2 H+ + lanosterol + 3 NADPH + 3 O2 → 4,4-dimethyl-5alpha-cholesta-8,14,24-trien-3beta-ol + formate + 4 H2O + 3 NADP+  (cytosol)
   Genes: LOC100013359 or LOC100013399 or LOC100011399 or LOC100013446 or LOC100013494
   Evidence: PMID 10405341

20. Cholesterol Monooxygenase (P450SCC1m), EC 1.14.15.6
   cholesterol + H+ + NADPH + O2 ⇌ H2O + NADP+ + 20-hydroxycholesterol  (mitochondria)
   Evidence: PMID 1525048

21. Squalene Synthase (SQLSr), EC 2.5.1.21
   H+ + NADPH + 2 farnesyl-PP → NADP+ + 2 PPi + squalene  (endoplasmic reticulum)
   Genes: FDFT1
   Evidence: PMID 1318747

22. Squalene Epoxidase, Endoplasmic Reticular (NADP) (SQLEr), EC 1.14.99.7
   H+ + NADPH + O2 + squalene → H2O + NADP+ + squalene 2,3-oxide  (endoplasmic reticulum)
   Genes: SQLE
   Evidence: PMID 1964954

23. Lanosterol Synthase (LNSTLSr), EC 5.4.99.7
   squalene 2,3-oxide → lanosterol  (endoplasmic reticulum)
   Genes: LSS
   Evidence: PMID 17925399, 17925400, 18830876, 18830877

24. Lanosterol, NADPH:Oxygen Oxidoreductase (14-Methyl Cleaving) (r0781), EC 1.14.13.70
   2 H+ + 3 NADPH + 3 O2 + lanosterol → formate + 4 H2O + 3 NADP+ + 4,4-dimethyl-5alpha-cholesta-8,14,24-trien-3beta-ol  (endoplasmic reticulum)
   Genes: CYP51A1 or ENSMODG00000050374
   Evidence: PMID 11969204, 7946524

25. C-14 Sterol Reductase (C14STRr), EC 1.3.1.70
   H+ + NADPH + 4,4-dimethyl-5alpha-cholesta-8,14,24-trien-3beta-ol → NADP+ + 14-demethyllanosterol  (endoplasmic reticulum)
   Genes: TM7SF2
   Evidence: PMID 16784888

26. C-4 Sterol Methyl Oxidase (4, 4-Dimethylzymosterol) (C4STMO1r), EC 4.2.1.17
   3 H+ + 3 NADPH + 3 O2 + 14-demethyllanosterol → 4 H2O + 3 NADP+ + 4alpha-carboxy-4beta-methyl-5alpha-cholesta-8,24-dien-3beta-ol  (endoplasmic reticulum)
   Genes: MSMO1

27. C-3 Sterol Dehydrogenase (4-Methylzymosterol) (C3STDH1Pr)
   NADP+ + 4alpha-carboxy-4beta-methyl-5alpha-cholesta-8,24-dien-3beta-ol → CO2 + H+ + NADPH + 3-keto-4-methylzymosterol  (endoplasmic reticulum)
   Genes: ENSMODG00000005941
   Evidence: PMID 10710235, 14506130

28. C-4 Methyl Sterol Oxidase (C4STMO2Pr)
   NADP+ + O2 + 3-keto-4-methylzymosterol → CO2 + H+ + NADPH + Zymosterol Intermediate 2  (endoplasmic reticulum)
   Genes: ENSMODG00000005941

29. C-3 Sterol Keto Reductase (Zymosterol) (C3STKR2r), EC 4.2.1.17
   H+ + NADPH + Zymosterol Intermediate 2 → NADP+ + zymosterol  (endoplasmic reticulum)
   Genes: HSD17B4
   Evidence: PMID 12829805

30. 3-Beta-Hydroxysteroid-Delta (8), Delta (7)-Isomerase (EBP1r), EC 5.3.3.5
   zymosterol → 5alpha-cholesta-7,24-dien-3beta-ol  (endoplasmic reticulum)
   Genes: EBP
   Evidence: PMID 10391219

31. Lathosterol Oxidase (LSTO1r), EC 1.3.3.2
   H+ + NADPH + O2 + 5alpha-cholesta-7,24-dien-3beta-ol → 2 H2O + NADP+ + 7-dehydrodesmosterol  (endoplasmic reticulum)
   Genes: SC5D
   Evidence: PMID 10344195

32. C-4 Methyl Sterol Oxidase (C4STMO2r)
   NAD+ + O2 + 3-keto-4-methylzymosterol → CO2 + H+ + NADH + Zymosterol Intermediate 2  (endoplasmic reticulum)
   Genes: MSMO1 or ENSMODG00000005941

33. Hydroxysteroid (17-Beta) Dehydrogenase 7 (r1135), EC 1.1.1.270
   3 H+ + NADP+ + 3-keto-4-methylzymosterol ⇌ NADPH + 4alpha-methylzymosterol  (endoplasmic reticulum)
   Genes: HSD17B7
   Evidence: PMID 10544267, 12732193, 12829805

34. Biosynthesis of Steroids Enzyme Catalyzed (r1146)
   2 H2O + 4alpha-methylzymosterol → CO2 + 6 H+ + zymosterol  (endoplasmic reticulum)
   Evidence: PMID 11108725

35. C-3 Sterol Dehydrogenase (4-Methylzymosterol) (C3STDH1r), EC 5.3.3.1
   NAD+ + 4alpha-carboxy-4beta-methyl-5alpha-cholesta-8,24-dien-3beta-ol → CO2 + H+ + NADH + 3-keto-4-methylzymosterol  (endoplasmic reticulum)
   Genes: ENSMODG00000005941
   Evidence: PMID 12829805

36. 4, 4-Dimethyl-5A-Cholesta-8, 24-Dien-3B-Ol:NADP+ D14-Oxidoreductase (r0780), EC 1.3.1.70
   NADP+ + 14-demethyllanosterol ⇌ H+ + NADPH + 4,4-dimethyl-5alpha-cholesta-8,14,24-trien-3beta-ol  (endoplasmic reticulum)
   Genes: TM7SF2
   Evidence: PMID 11969204, 7946524

37. Methylsterol Monooxygenase (r1134), EC 1.14.13.72
   H+ + NADPH + 2 O2 + 14-demethyllanosterol → 2 H2O + NADP+ + 4alpha-carboxy-4beta-methyl-5alpha-cholesta-8,24-dien-3beta-ol  (endoplasmic reticulum)
   Evidence: PMID 14653780, 6299366, 7430141

38. Presqualene Diphosphate:Farnesyl-Diphosphate Farnesyltransferase (r0575), EC 2.5.1.21
   H+ + NADPH + presqualene-PP ⇌ NADP+ + PPi + squalene  (endoplasmic reticulum)
   Genes: FDFT1
   Evidence: PMID 10449533, 1527001, 7864626, 8509416

39. Farnesyl-Diphosphate:Farnesyl-Diphosphate Farnesyltransferase (r0170), EC 2.5.1.21
   2 farnesyl-PP ⇌ PPi + presqualene-PP  (endoplasmic reticulum)
   Genes: FDFT1
   Evidence: PMID 11108725, 1527001, 17180682, 7864626, 8509416

40. RE3129N, EC 1.1.1.35
   H+ + NADPH + desmosterol ⇌ NADP+ + cholesterol  (nucleus)
   Evidence: PMID 11111101

41. Delta14-Sterol Reductase (RE3134R), EC 1.3.1.70
   H+ + NADPH + 4,4-Dimethylcholesta-8(9),14-Dien-3Beta-Ol ⇌ NADP+ + 4,4-dimethyl-5alpha-cholesta-8-en-3-beta-ol  (endoplasmic reticulum)
   Genes: TM7SF2
   Evidence: PMID 11111101

42. RE3180C
   3 24,25-dihydrolanosterol + CO2 ⇌ 2 H2O + 3 4,4-Dimethylcholesta-8(9),14-Dien-3Beta-Ol + 4 One Carbon Unit  (cytosol)
   Evidence: PMID 11111101

43. Delta14-Sterol Reductase (RE3134C), EC 1.3.1.70
   H+ + NADPH + 4,4-Dimethylcholesta-8(9),14-Dien-3Beta-Ol ⇌ 4,4-dimethyl-5alpha-cholesta-8-en-3-beta-ol + NADP+  (cytosol)
   Genes: TM7SF2
   Evidence: PMID 11111101

44. RE3181C
   CO2 + 3 lanosterol → 3 4,4-dimethyl-5alpha-cholesta-8,14,24-trien-3beta-ol + 2 H2O + 4 One Carbon Unit  (cytosol)
   Evidence: PMID 11111101

45. Hydrolysis of 1-Gamma-Linolenoyl-Cholesterol, Cholesterol-Ester (18:3, Delta 6, 9, 12) (XOLEST183CEH), EC 3.1.1.13
   H2O + 1-Gamma-Linolenoyl-Cholesterol, Cholesterol-Ester (18:3, Delta 6, 9, 12) → cholesterol + gamma-linolenate + H+  (lysosome)
   Genes: CEL or ENSMODG00000019646
   Evidence: PMID 377822

46. Hydrolysis of 1-Linoleoyl-Cholesterol, Cholesterol-Ester (18:2, Delta 9, 12) (XOLEST182CEH), EC 3.1.1.13
   H2O + 1-Linoleoyl-Cholesterol, Cholesterol-Ester (18:2, Delta 9, 12) → cholesterol + H+ + linoleate  (lysosome)
   Genes: CEL or ENSMODG00000019646
   Evidence: PMID 377822

47. Hydrolysis of 1-Vaccenoyl-Cholesterol, Cholesterol-Ester (18:1, Delta 11) (XOLEST181CEH), EC 3.1.1.13
   H2O + 1-Vaccenoyl-Cholesterol, Cholesterol-Ester (18:1, Delta 11) → cholesterol + cis-vaccenic acid + H+  (lysosome)
   Genes: CEL or ENSMODG00000019646
   Evidence: PMID 377822

48. Hydrolysis of 1-Timnodnoyl-Cholesterol, Cholesterol-Ester (20:5, Delta 5, 8, 11, 14, 17) (XOLEST205CEH), EC 3.1.1.13
   H2O + 1-Timnodnoyl-Cholesterol, Cholesterol-Ester (20:5, Delta 5,8,11,14,17) → cholesterol + EPA + H+  (lysosome)
   Genes: CEL or ENSMODG00000019646
   Evidence: PMID 377822

49. Hydrolysis of Cholesteryl Arachidonate, Cholesterol-Ester (20:4, Delta 5, 8, 11, 14) (XOLEST204CEH), EC 3.1.1.13
   H2O + Cholesteryl Arachidonate, Cholesterol-Ester (20:4, Delta 5,8,11,14) → arachidonate + cholesterol + H+  (lysosome)
   Genes: CEL or ENSMODG00000019646
   Evidence: PMID 377822

50. Hydrolysis of Cholesteryl Docosahexanoate, Cholesterol-Ester (22:6, Delta 4, 7, 10, 13, 16, 19) (XOLEST226CEH), EC 3.1.1.13
   H2O + Cholesteryl Docosahexanoate, Cholesterol-Ester (22:6, Delta 4,7,10,13,16,19) → cholesterol + DHA + H+  (lysosome)
   Genes: CEL or ENSMODG00000019646
   Evidence: PMID 377822

51. Formation of Mevalonate-Lactone (MVLACc)
   (R)-mevalonate + H+ → H2O + Mevalonate-Lactone  (cytosol)
   Evidence: PMID 11522061

52. 3-Beta-Hydroxysteroid-Delta (8), Delta (7)-Isomerase (EBP2r), EC 5.3.3.5
   cholestenol → lathosterol  (endoplasmic reticulum)
   Genes: EBP
   Evidence: PMID 10391219

53. Lathosterol Oxidase (LSTO2r), EC 1.3.3.2
   H+ + NADPH + O2 + lathosterol → 2 H2O + NADP+ + provitamin D3  (endoplasmic reticulum)
   Genes: CYP7A1 or SC5D
   Evidence: PMID 10344195

54. 5Alpha-Cholest-7-En-3Beta-Ol Delta7-Delta8-Isomerase (r1381), EC 5.3.3.5
   lathosterol ⇌ cholestenol  (endoplasmic reticulum)
   Genes: EBP
   Evidence: PMID 12133002, 4475632, 5810070